Pathway: Styrene degradation - Thauera aminoaromatica
KEGG pathway tmz00643
Organism: Thauera aminoaromatica (Prokaryotes > Bacteria > Betaproteobacteria > Thauera)
Derived from the reference map by orthology, which does not show that the pathway is active here.
Class: Metabolism > Xenobiotics biodegradation and metabolism

Reactions
  4-Maleylacetoacetate <=> 4-Fumarylacetoacetate (R03181, EC 5.2.1.2). Catalysed by maleylacetoacetate isomerase: Tmz1t_0854.
  4-Fumarylacetoacetate => Fumarate + Acetoacetate. Acetoacetate + Fumarate <=> 4-Fumarylacetoacetate + H2O (R01364, EC 3.7.1.2). Catalysed by fumarylacetoacetate (FAA) hydrolase: Tmz1t_0853.
  Lactoyl-CoA => (S)-Lactate. Lactoyl-CoA + Acetate <=> (S)-Lactate + Acetyl-CoA (R05508, EC 2.8.3.1). Catalysed by propionate CoA-transferase: Tmz1t_0549, Tmz1t_2487.
  3-Vinylcatechol => 2-Hydroxy-6-oxoocta-2,4,7-trienoate. 3-Vinylcatechol + Oxygen <=> 2-Hydroxy-6-oxoocta-2,4,7-trienoate (R05404, EC 1.13.11.2). Catalysed by catechol 2,3-dioxygenase: Tmz1t_3093, Tmz1t_3109.
  2-Hydroxy-6-oxoocta-2,4,7-trienoate => Acrylic acid + 2-Hydroxy-2,4-pentadienoate. 2-Hydroxy-6-oxoocta-2,4,7-trienoate + H2O <=> 2-Hydroxy-2,4-pentadienoate + Acrylic acid (R05362, EC 3.7.1.9). Catalysed by 2-hydroxymuconate-semialdehyde hydrolase: Tmz1t_3110.
  Phenylacetaldehyde => Phenylacetic acid. Phenylacetaldehyde + NAD+ + H2O <=> Phenylacetic acid + NADH + H+ (R02536, EC 1.2.1.39). Catalysed by phenylacetaldehyde dehydrogenase: Tmz1t_0766.
